EMBL GEMs Streptomyces collinus Tu 365: Carbohydrates and related molecules
Organism: Streptomyces collinus Tu 365
13 reactions and 8 genes.
The model file names no subsystems; reactions are grouped by the subsystem or pathway that their identifiers have in BiGG, VMH, KEGG or MetaCyc, so a group may be only a fragment of its pathway.

- Starch => Dextrin in the extracellular space. Alpha amylase (EC 3.2.1.1), encoded by WP_043478045.1.
- H2O + Nicotinamide adenine dinucleotide + Propanal => 2 H+ + Nicotinamide adenine dinucleotide - reduced + Propionate (n-C3:0) in the cytosol. Aldehyde dehydrogenase  propanal  NAD, encoded by WP_020941394.1 or WP_020941853.1.
- H2O + Nicotinamide adenine dinucleotide + Aminoacetaldehyde => Glycine + H+ + Nicotinamide adenine dinucleotide - reduced in the cytosol. Aldehyde dehydrogenase  aminoacetaldehyde  NAD, encoded by WP_020941394.1 or WP_020941853.1.
- H2O + Nicotinamide adenine dinucleotide + Hexanal => 2 H+ + Hexanoate (n-C6:0) + Nicotinamide adenine dinucleotide - reduced in the cytosol. Aldehyde dehydrogenase  hexanal  NAD (EC 1.2.1.3, 1.2.1.36, 1.2.1.48), encoded by WP_020941394.1 or WP_020941853.1.
- L-Arabinose + H+ + Nicotinamide adenine dinucleotide phosphate - reduced <=> Nicotinamide adenine dinucleotide phosphate + L Arabinitol in the cytosol. Arabinose reductase (EC 1.1.1.2, 1.1.1.21), encoded by WP_020943240.1.
- H2O + Formamide => Formate + Ammonium in the cytosol. FORAMD (EC 3.5.1.49), encoded by WP_020940263.1.
- 2 Glyoxylate + H+ => CO2 + 2 Hydroxy 3 oxopropanoate in the cytosol. Glyoxalate carboligase (EC 4.1.1.47), encoded by WP_020943215.1.
- (R)-Glycerate + Nicotinamide adenine dinucleotide <=> H+ + Nicotinamide adenine dinucleotide - reduced + 2 Hydroxy 3 oxopropanoate in the cytosol. 2 hydroxy 3 oxopropionate reductase  NAD (EC 1.1.1, 1.1.1.60), no gene assigned.
- ATP + D Gluconate => 6-Phospho-D-gluconate + ADP + H+ in the cytosol. Gluconokinase (EC 2.7.1.12), no gene assigned.
- ATP + 2-Inosose => ADP + Dihydroxyacetone phosphate + 2 H+ + Malonate semialdehyde in the cytosol. Inositol catabolic reactions  lumped, no gene assigned.
- 2-Methylcitrate <=> Methylisocitrate in the cytosol. Methyl cis aconitase, no gene assigned.
- Beta D glucose 6 phosphate <=> Beta D Glucose 1 phosphate in the cytosol. B phosphoglucomutase (EC 5.4.2.6), no gene assigned.
- H2O + Salicin 6-phosphate => D-Glucose 6-phosphate + 2 Hydroxymethyl phenol in the cytosol. Salicin 6 phosphate glucohydrolase (EC 3.2.1.86), encoded by WP_020939903.1 or WP_020940118.1.

Genes: WP_043478045.1, WP_020941394.1, WP_020941853.1, WP_020943240.1, WP_020940263.1, WP_020943215.1, WP_020939903.1, WP_020940118.1